Reactions with no subsystem in Sebaldella termitidis ATCC 33386
Subsystem of EMBL GEMs Sebaldella termitidis ATCC 33386, a genome-scale metabolic model of Sebaldella termitidis ATCC 33386. It holds 13 reactions and 10 genes.

reaction | equation | compartment | EC | gene rule | PMID
ALCD3: Alcohol dehydrogenase (propanol) | NAD+ + 1-Propanol <=> H+ + NADH + Propanal | cytosol | 1.1.1.202 | WP_012862648.1 | -
ALCD4y: Alcohol dehydrogenase (butanol) NADP depnedent | NADP+ + Butanol => Butanal + H+ + NADPH | cytosol | 1.1.1, 1.1.1.-, 1.1.1.1 | - | -
HHDDI_1: 2-hydroxyhepta-2,4-diene-1,7-dioate isomerase | 2-Hydroxyhepta-2-4-dienedioate <=> 2-Oxohept-3-ene-1,7-dioate | cytosol | - | - | -
KARA1i: Acetohydroxy acid isomeroreductase | (S)-2-Acetolactate + H+ + NADPH => (R)-2,3-Dihydroxy-3-methylbutanoate + NADP+ | cytosol | 1.1.1.86 | WP_012859601.1 | -
MMSAD1_1: Methylmalonate semialdehyde dehydrogenase | CoA + NAD+ + 2R 2 Methyl 3 oxopropanoate => CO2 + NADH + Propanoyl-CoA | cytosol | - | WP_012863423.1 | -
NOX: NADH oxidase | H+ + NADH + O2 => Hydrogen peroxide + NAD+ | cytosol | 1.6.3.3 | WP_012861081.1 and WP_012861082.1 | -
PGM_1: Phosphoglycerate mutase | 3-Phospho-D-glycerate <=> D-Glycerate 2-phosphate | cytosol | 5.4.2.12 | WP_012860490.1 or WP_012860587.1 | -
SCYSSL_1: SCYSSL | 2 Reduced glutathione + S-Sulfo-L-cysteine <=> L-Cysteine + Oxidized glutathione + H+ + Sulfite | cytosol | - | - | -
Growth: Biomass reaction | 0.000215957 10-Formyltetrahydrofolate + 0.497466 L-Alanine + 0.000215957 S-Adenosyl-L-methionine + 0.286451 L-Arginine + 0.233442 L-Asparagine + 0.233442 L-Aspartate + 52.4155 ATP + 0.00504062 Calcium + 0.00504062 Chloride + 0.000557809 CoA + 9.68419e-05 Co2+ + 0.129292 CTP + 0.000686609 Cu2+ + 0.0886878 L-Cysteine + 0.0253397 DATP + 0.0261638 DCTP + 0.0261638 DGTP + 0.0253397 DTTP + 0.000215957 FAD + 0.00650293 Fe2+ + 0.00756142 Fe3+ + 0.254849 L-Glutamine + 0.254849 L-Glutamate + 0.59329 Glycine + 0.208303 GTP + 47.0666 H2O + 0.0917461 L-Histidine + 0.281354 L-Isoleucine + 0.189029 Potassium + 0.436303 L-Leucine + 0.332324 L-Lysine + 0.148832 L-Methionine + 0.00840103 Magnesium + 0.000215957 5,10-Methylenetetrahydrofolate + 0.000669178 Mn2+ + 9.68419e-05 Menaquinol 8 + 0.00177318 NAD+ + 0.000432883 NADP+ + 0.179414 L-Phenylalanine + 0.214074 L-Proline + 0.000215957 Pyridoxal 5'-phosphate + 0.000215957 Riboflavin + 0.208977 L-Serine + 0.004201 Sulfate + 0.000215957 5,6,7,8-Tetrahydrofolate + 0.000215957 Thiamine diphosphate + 0.245675 L-Threonine + 0.0550478 L-Tryptophan + 0.133541 L-Tyrosine + 0.0968419 Undecaprenyl-diphospho-N-acetylmuramoyl-(N-acetylglucosamine)-L-ala-D-glu-meso-2,6-diaminopimeloyl-D-ala-D-ala + 0.139553 UTP + 0.409798 L-Valine + 0.000330231 Zinc => 52.2462 ADP + 52.2462 H+ + 52.242 Phosphate + 0.749462 Diphosphate | cytosol | - | - | -
SDPTAi: Succinyldiaminopimelate transaminase | L-Glutamate + N-Succinyl-2-L-amino-6-oxoheptanedioate => 2-Oxoglutarate + N-Succinyl-LL-2,6-diaminoheptanedioate | cytosol | 2.6.1.17 | - | -
AOR_CL: Acetaldehyde:ferredoxin oxidoreductase | Acetaldehyde + H2O + Ferredoxin (oxidized form 4:2) => Acetate + 3 H+ + Ferredoxin (reduced form 4:2) | cytosol | - | WP_012861131.1 | -
FRNDPR2r_1: Ferredoxin : nadp reductase | H+ + NADH + 2 NADP+ + Ferredoxin (reduced form 4:2) => NAD+ + 2 NADPH + Ferredoxin (oxidized form 4:2) | cytosol | - | WP_012860261.1 | -
POR_2: Pyruvate synthase | CoA + Pyruvate + Ferredoxin (oxidized form 4:2) <=> Acetyl-CoA + CO2 + H+ + Ferredoxin (reduced form 4:2) | cytosol | - | WP_012863031.1 | -

Genes: WP_012862648.1, WP_012861131.1, WP_012860261.1, WP_012859601.1, WP_012863423.1, WP_012861081.1, WP_012861082.1, WP_012860490.1, WP_012860587.1, WP_012863031.1